Glycerol degradation via glycerol kinase pathway in Halteria grandinella

Class: Polyol metabolism. Proteins placed by automatic annotation (unreviewed entries).

Sub-pathway: sn-glycerol 3-phosphate from glycerol
Step 1 of 1: glycerol kinase (EC 2.7.1.30). Genes: FGO68_gene11914 (A0A8J8NR06)
  glycerol + ATP = sn-glycerol 3-phosphate + ADP + H(+) [RHEA:21644]
